Arginine and proline metabolism - Embiotoca jacksoni (black perch)
KEGG pathway eja00330
Organism: Embiotoca jacksoni (black perch) (Eukaryotes > Animals > Fishes > other Teleostei)
The steps and any description are KEGG's general ones. This genome's genes are matched to them by orthology.
Class: Metabolism > Amino acid metabolism

Proline metabolism (module M00972, complete in this genome):
1. L-Ornithine <=> L-Glutamate 5-semialdehyde. L-Ornithine + 2-Oxoglutarate <=> L-Glutamate 5-semialdehyde + L-Glutamate (R00667, EC 2.6.1.13). Catalysed by ornithine--oxo-acid transaminase: oat (138204845).
2. L-Glutamate 5-semialdehyde <=> (S)-1-Pyrroline-5-carboxylate. L-Glutamate 5-semialdehyde <=> (S)-1-Pyrroline-5-carboxylate + H2O (R03314). Non-enzymatic.
3. (S)-1-Pyrroline-5-carboxylate <=> L-Proline. L-Proline + NAD+ <=> (S)-1-Pyrroline-5-carboxylate + NADH + H+ (R01248, EC 1.5.1.2). Catalysed by pyrroline-5-carboxylate reductase: pycr1b (138192389), pycr1a (138197978), pycr3 (138200375). Alternatively: L-Proline + NADP+ <=> (S)-1-Pyrroline-5-carboxylate + NADPH + H+ (R01251, EC 1.5.1.2). Catalysed by pyrroline-5-carboxylate reductase: pycr1b, pycr1a, pycr3.
4. L-Proline => (S)-1-Pyrroline-5-carboxylate. L-Proline + Quinone <=> (S)-1-Pyrroline-5-carboxylate + Hydroquinone (R01253, EC 1.5.5.2). Catalysed by proline dehydrogenase: prodha (138212374), prodhb (138215772).

Creatine pathway (module M00047, complete in this genome):
1. L-Arginine <=> Guanidinoacetate. L-Arginine + Glycine <=> L-Ornithine + Guanidinoacetate (R00565, EC 2.1.4.1). Catalysed by glycine amidinotransferase: gatm (138213365).
2. Guanidinoacetate => Creatine. S-Adenosyl-L-methionine + Guanidinoacetate <=> S-Adenosyl-L-homocysteine + Creatine (R01883, EC 2.1.1.2). Catalysed by guanidinoacetate N-methyltransferase: gamt (138200549).
3. Creatine => Phosphocreatine. ATP + Creatine <=> ADP + Phosphocreatine (R01881, EC 2.7.3.2). Catalysed by creatine kinase: ckba (138205120), 138206065, ckmt2a (138208285), 138212299, 138215911; creatine kinase M-type: ckmb (138205238), ckma (138207679), 138209623.
4. Phosphocreatine => Creatinine. Phosphocreatine <=> Creatinine + Orthophosphate (R07420). Non-enzymatic.

Proline biosynthesis, glutamate => proline (module M00015, complete in this genome):
1. L-Glutamate => L-Glutamyl 5-phosphate. ATP + L-Glutamate <=> ADP + L-Glutamyl 5-phosphate (R00239, EC 2.7.2.11). Catalysed by delta-1-pyrroline-5-carboxylate synthetase: 138195563, aldh18a1 (138202361).
2. L-Glutamyl 5-phosphate => L-Glutamate 5-semialdehyde. L-Glutamate 5-semialdehyde + Orthophosphate + NADP+ <=> L-Glutamyl 5-phosphate + NADPH + H+ (R03313, EC 1.2.1.41). Catalysed by delta-1-pyrroline-5-carboxylate synthetase: 138195563, aldh18a1.
3. L-Glutamate 5-semialdehyde <=> (S)-1-Pyrroline-5-carboxylate. L-Glutamate 5-semialdehyde <=> (S)-1-Pyrroline-5-carboxylate + H2O (R03314). Non-enzymatic.
4. (S)-1-Pyrroline-5-carboxylate <=> L-Proline. Reaction R01251 (pycr1b, pycr1a, pycr3), as in step 3 of module M00972.

Polyamine biosynthesis, arginine => ornithine => putrescine (module M00134, complete in this genome):
1. L-Arginine => L-Ornithine. L-Arginine + H2O <=> L-Ornithine + Urea (R00551, EC 3.5.3.1). Catalysed by arginase: arg1 (138204573), arg2 (138205041).
2. L-Ornithine => Putrescine. L-Ornithine <=> Putrescine + CO2 (R00670, EC 4.1.1.17). Catalysed by ornithine decarboxylase: odc1 (138205168), 138215487.

GABA biosynthesis, eukaryotes, putrescine => GABA (module M00135, complete in this genome):
1. Putrescine => N-Acetylputrescine. Reaction R01156. No gene is listed for this step.
2. N-Acetylputrescine => N4-Acetylaminobutanal. N-Acetylputrescine + H2O + Oxygen <=> N4-Acetylaminobutanal + Ammonia + Hydrogen peroxide (R04025, EC 1.4.3.4). Catalysed by monoamine oxidase: maoa (138201537), 138205718.
3. N4-Acetylaminobutanal => 4-Acetamidobutanoate. N4-Acetylaminobutanal + NAD+ + H2O <=> 4-Acetamidobutanoate + NADH + H+ (R05050, EC 1.2.1.3). Catalysed by aldehyde dehydrogenase (NAD+): aldh3a2b (138196263), aldh16a1 (138198419), 138208541, 138208543, 138211883; aldehyde dehydrogenase family 9 member A1: aldh9a1a.1 (138199063), aldh9a1b (138207389); aldehyde dehydrogenase family 7 member A1: aldh7a1 (138198564).
4. 4-Acetamidobutanoate => 4-Aminobutanoate. Reaction R01987. No gene is listed for this step.

Polyamine biosynthesis, arginine => agmatine => putrescine => spermidine (module M00133, partly present):
1. L-Arginine => Agmatine. Reaction R00566. No gene is listed for this step.
2. Agmatine => Putrescine. Reaction R01157. No gene is listed for this step.
3. New starting compound: S-Adenosyl-L-methionine => S-Adenosylmethioninamine. S-Adenosyl-L-methionine + H+ <=> S-Adenosylmethioninamine + CO2 (R00178, EC 4.1.1.50). Catalysed by S-adenosylmethionine decarboxylase: amd1 (138205702).
4. S-Adenosylmethioninamine + Putrescine => Spermidine. S-Adenosylmethioninamine + Putrescine <=> 5'-Methylthioadenosine + Spermidine (R01920, EC 2.5.1.16). Catalysed by spermidine synthase: srm (138193315).

Further reactions:
- L-Glutamate 5-semialdehyde => L-Glutamate. L-Glutamate 5-semialdehyde + NADP+ + H2O <=> L-Glutamate + NADPH + H+ (R13148, EC 1.2.1.88). Catalysed by 1-pyrroline-5-carboxylate dehydrogenase: aldh4a1 (138214063).
- L-Arginine => N(omega)-Hydroxyarginine. L-Arginine + Oxygen + NADPH + H+ <=> N(omega)-Hydroxyarginine + NADP+ + H2O (R00558, EC 1.14.13.39). Catalysed by nitric-oxide synthase, brain: nos1 (138215798).
- N(omega)-Hydroxyarginine => Nitric oxide. NADPH + 2 N(omega)-Hydroxyarginine + 2 Oxygen + H+ <=> NADP+ + 2 Nitric oxide + 2 L-Citrulline + 2 H2O (R00111, EC 1.14.13.39). Catalysed by nitric-oxide synthase, brain: nos1.
- 4-Guanidinobutanoate <=> 4-Aminobutanoate. 4-Guanidinobutanoate + H2O <=> 4-Aminobutanoate + Urea (R01990, EC 3.5.3.7). Catalysed by taurocyamine/4-guanidinobutanoate/3-guanidinopropanoate hydrolase: agmat (138193384).
- 4-Aminobutanoate => 4-Guanidinobutanoate. L-Arginine + 4-Aminobutanoate <=> L-Ornithine + 4-Guanidinobutanoate (R01989, EC 2.1.4.1). Catalysed by glycine amidinotransferase: gatm.
- 4-Aminobutanoate => Homocarnosine. Homocarnosine + H2O <=> 4-Aminobutanoate + L-Histidine (R01992, EC 3.4.13.18). Catalysed by cytosolic nonspecific dipeptidase: cndp2 (138214848).
- Putrescine => 4-Aminobutyraldehyde. Putrescine + Oxygen + H2O <=> 4-Aminobutyraldehyde + Ammonia + Hydrogen peroxide (R01151, EC 1.4.3.22). Catalysed by diamine oxidase: aoc1 (138199282).
- 4-Aminobutyraldehyde => 4-Aminobutanoate. 4-Aminobutyraldehyde + NADP+ + H2O <=> 4-Aminobutanoate + NADPH + H+ (R01986, EC 1.2.1.3). Catalysed by aldehyde dehydrogenase (NAD+): aldh3a2b, aldh16a1, 138208541, 138208543, 138211883; aldehyde dehydrogenase family 9 member A1: aldh9a1a.1, aldh9a1b; aldehyde dehydrogenase family 7 member A1: aldh7a1.
- 4-Aminobutyraldehyde => 4-Aminobutanoate. 4-Aminobutyraldehyde + NAD+ + H2O <=> 4-Aminobutanoate + NADH + H+ (R02549, EC 1.2.1.3). Catalysed by aldehyde dehydrogenase (NAD+): aldh3a2b, aldh16a1, 138208541, 138208543, 138211883; aldehyde dehydrogenase family 9 member A1: aldh9a1a.1, aldh9a1b; aldehyde dehydrogenase family 7 member A1: aldh7a1.
- Putrescine => N-Acetylputrescine. Acetyl-CoA + Putrescine <=> CoA + N-Acetylputrescine (R01154, EC 2.3.1.57). Catalysed by diamine N-acetyltransferase: 138193866, 138195943, sat2b (138196512), sat2a.1 (138210618).
- S-Adenosylmethioninamine + Spermidine => Spermine. S-Adenosylmethioninamine + Spermidine <=> 5'-Methylthioadenosine + Spermine (R02869, EC 2.5.1.22). Catalysed by spermine synthase: sms (138196439).
- Spermine => Spermidine. Spermine + Oxygen + H2O <=> Spermidine + 3-Aminopropanal + Hydrogen peroxide (R09076, EC 1.5.3.16). Catalysed by spermine oxidase: smox (138209113).
- L-Glutamate 5-semialdehyde => L-Glutamate. L-Glutamate 5-semialdehyde + NAD+ + H2O <=> L-Glutamate + NADH + H+ (R00245, EC 1.2.1.88). Catalysed by 1-pyrroline-5-carboxylate dehydrogenase: aldh4a1.
- (S)-1-Pyrroline-5-carboxylate => L-Glutamate. (S)-1-Pyrroline-5-carboxylate + NAD+ + 2 H2O <=> L-Glutamate + NADH + H+ (R00707, EC 1.2.1.88). Catalysed by 1-pyrroline-5-carboxylate dehydrogenase: aldh4a1.
- L-Proline => Hydroxyproline. L-Proline + 2-Oxoglutarate + Oxygen <=> Hydroxyproline + Succinate + CO2 (R01252, EC 1.14.11.2). Catalysed by prolyl 4-hydroxylase: p4ha1b (138195237), 138196184, 138204574, p4ha3 (138205288).
- Hydroxyproline => L-1-Pyrroline-3-hydroxy-5-carboxylate. Hydroxyproline + Quinone <=> L-1-Pyrroline-3-hydroxy-5-carboxylate + Hydroquinone (R03295, EC 1.5.5.3). Catalysed by hydroxyproline dehydrogenase: prodh2 (138202014).
- L-1-Pyrroline-3-hydroxy-5-carboxylate => Hydroxyproline. Hydroxyproline + NAD+ <=> L-1-Pyrroline-3-hydroxy-5-carboxylate + NADH + H+ (R03291, EC 1.5.1.2). Catalysed by pyrroline-5-carboxylate reductase: pycr1b, pycr1a, pycr3.
- L-1-Pyrroline-3-hydroxy-5-carboxylate => Hydroxyproline. Hydroxyproline + NADP+ <=> L-1-Pyrroline-3-hydroxy-5-carboxylate + NADPH + H+ (R03293, EC 1.5.1.2). Catalysed by pyrroline-5-carboxylate reductase: pycr1b, pycr1a, pycr3.
- L-4-Hydroxyglutamate semialdehyde => L-erythro-4-Hydroxyglutamate. L-erythro-4-Hydroxyglutamate + NADH + H+ <=> L-4-Hydroxyglutamate semialdehyde + NAD+ + H2O (R05051, EC 1.2.1.88). Catalysed by 1-pyrroline-5-carboxylate dehydrogenase: aldh4a1.
- L-erythro-4-Hydroxyglutamate => (4R)-4-Hydroxy-2-oxoglutarate. L-erythro-4-Hydroxyglutamate + 2-Oxoglutarate <=> (4R)-4-Hydroxy-2-oxoglutarate + L-Glutamate (R05052, EC 2.6.1.1). Catalysed by aspartate aminotransferase, cytoplasmic: got1l1 (138191902), got1 (138195366), 138208897; aspartate aminotransferase, mitochondrial: got2b (138212954).
- (4R)-4-Hydroxy-2-oxoglutarate => Glyoxylate + Pyruvate. (4R)-4-Hydroxy-2-oxoglutarate <=> Pyruvate + Glyoxylate (R00471, EC 4.1.3.16). Catalysed by 4-hydroxy-2-oxoglutarate aldolase: hoga1 (138209584).
- L-1-Pyrroline-3-hydroxy-5-carboxylate => L-erythro-4-Hydroxyglutamate. L-1-Pyrroline-3-hydroxy-5-carboxylate + NAD+ + 2 H2O <=> L-erythro-4-Hydroxyglutamate + NADH + H+ (R04444, EC 1.2.1.88). Catalysed by 1-pyrroline-5-carboxylate dehydrogenase: aldh4a1.
- L-1-Pyrroline-3-hydroxy-5-carboxylate => L-erythro-4-Hydroxyglutamate. L-1-Pyrroline-3-hydroxy-5-carboxylate + NADP+ + 2 H2O <=> L-erythro-4-Hydroxyglutamate + NADPH + H+ (R04445, EC 1.2.1.88). Catalysed by 1-pyrroline-5-carboxylate dehydrogenase: aldh4a1.
- D-Proline => 1-Pyrroline-2-carboxylate. D-Proline + Oxygen <=> 1-Pyrroline-2-carboxylate + Hydrogen peroxide (R02894, EC 1.4.3.3). Catalysed by D-amino-acid oxidase: 138191915.
- Peptide => L-Proline. Peptide + H2O <=> L-Proline + Peptide (R00135, EC 3.4.11.5). Catalysed by cytosol aminopeptidase: lap3 (138209482).
- trans-3-Hydroxy-L-proline => 1-Pyrroline-2-carboxylate. trans-3-Hydroxy-L-proline <=> 1-Pyrroline-2-carboxylate + H2O (R04374, EC 4.2.1.77). Catalysed by trans-L-3-hydroxyproline dehydratase: 138193801.

Modules complete in this genome:
- Polyamine biosynthesis, arginine => ornithine => putrescine (M00134)
- GABA biosynthesis, eukaryotes, putrescine => GABA (M00135)
- Creatine pathway (M00047)
- Proline biosynthesis, glutamate => proline (M00015)
- Proline degradation, proline => glutamate (M00970)
- Proline metabolism (M00972)
